Organism: Rattus norvegicus (translated from human by orthology)

Regulation collected from pathway and interaction resources:
- Foxp3 regulates transcription of [this gene product] [HTRIdb; PMID 20554955]

Target: Cpq
Identifier: Q6IRK9
Protein name: Carboxypeptidase Q